D-galactose detoxification

Organism: Panicum hallii
Source: PhalliiCyc enzyme list, placed on PMN pathways by enzyme name (computationally predicted pathway/genome database)

Identifier: PWY-3821
Synonyms: UDP-D-galatose biosynthesis (from D-galactose)
Pathway class: Detoxification
Linked pathways: UDP-α-D-glucose -> UDP-α-D-xylose biosynthesis -> sucrose biosynthesis I (from photosynthesis)
Evidence in the reference record: computational

Summary (from the reference record of this pathway):
Even at low concentrations, free galactose and its derivatives are toxic to plants. This has been shown to be due to the inhibition of incorporation of glucose into cellulose, which in turns results in an inhibition of elongation of growth. However the molecular basis galactose toxicity is unclear. Feeding inhibitory concentrations of external galactose to intact roots is linked to an increase in galactose-1-phosphate but a decrease of UDP-galactose. It was shown that galactose-1-phosphate can act as a competitive inhibitor of UTP:glucose-1-phosphate uridyl transferase thereby inhibiting the formation of UDP-glucose, a precursor of cellulose biosynthesis (note that it was subsequently argued that the concentration of galactose-1-phosphate used in the experiment is unlikely to be physiological [PMID 9225860]. Other studies using galactose-resistant cell lines offered UDP-galactose as the main toxic metabolite (resistant lines were characterized by increased levels of UDP-galactose-4-epimerase). Irrespective of the exact mode of toxicity, plants must exercise a tight control over the levels of free galactose and its phosphorylated derivatives. Although galactose degradation is often understood to occur via the transfer of the UDP moiety of UDP-glucose to galactose-1-phosphate to form UDP-galactose (Leloir pathway, see galactose degradation I (Leloir pathway)), the degradation of galactose has also been shown in plants to occur via the conversion of galactose-1-phosphate to UDP-galactose by an uridyltransferase using UTP as uridine diphosphate source. The uridylation of galactose-1-phosphate is followed by the epimerization of UDP-galactose into UDP-glucose which is thought to play a central role as 'branch point' metabolite (formation of glucose-1-phosphate for energy needs, synthesis of transportable sucrose, or cell-wall synthesis in developing seedlings).

Reaction steps:
1. α-D-galactopyranose + ATP => H+ + α-D-galactose 1-phosphate + ADP (EC 2.7.1.6; GALACTOKIN-RXN)
   enzyme: galactokinase, encoded by Pahal.9G022800
2. H+ + α-D-galactose 1-phosphate + UTP => UDP-α-D-galactose + diphosphate (EC 2.7.7.10, 2.7.7.64; UTPHEXPURIDYLYLTRANS-RXN)
   enzyme: UDP-galactose pyrophosphorylase, encoded by Pahal.2G039100, Pahal.4G025100
3. UDP-α-D-galactose <=> UDP-α-D-glucose (EC 5.1.3.2; UDPGLUCEPIM-RXN)
   enzyme: UDP-glucose 4-epimerase, encoded by Pahal.3G151900, Pahal.2G228300, Pahal.2G339100, Pahal.6G174500

Genes (7): Pahal.9G022800, Pahal.2G039100, Pahal.4G025100, Pahal.3G151900, Pahal.2G228300, Pahal.2G339100, Pahal.6G174500
